Path2Models BMID000000140790: Valine, leucine and isoleucine degradation
Organism: Brucella suis biovar 1 (strain 1330)
28 reactions and 34 genes.
The model assigns no subsystems; reactions are grouped by the KEGG pathway of their KEGG reaction, so a group may be only a fragment of its pathway. Arrows are two-way because the pipeline did not curate directions.

reaction | equation | compartment | EC | gene rule | PMID
Acetyl-CoA:acetyl-CoA C-acetyltransferase | CoA + acetoacetyl-CoA(4-) ⇌ 2 acetyl-CoA(4-) | intracellular | 2.3.1.16, 2.3.1.9 | BR_RS08160 [BR1772] or BR_RS12150 [BRA0448] or BR_RS13755 [BRA0794] | -
acetyl-CoA:propanoyl-CoA 2-C-acetyltransferase | CoA + 2-methylacetoacetyl-CoA(4-) ⇌ acetyl-CoA(4-) + propionyl-CoA(4-) | intracellular | 2.3.1.16, 2.3.1.9 | pcaF [BRA0636] | -
Propanoyl-CoA:carbon-dioxide ligase (ADP-forming) | H(+) + (S)-methylmalonyl-CoA(5-) + ADP + phosphate ⇌ ATP + bicarbonate + propionyl-CoA(4-) | intracellular | 6.4.1.3 | BR_RS05510 [BR1189] | -
3-Methylcrotonoyl-CoA:carbon-dioxide ligase (ADP-forming) | H(+) + ADP + phosphate + 3-methylglutaconyl-CoA ⇌ ATP + 3-methylbut-2-enoyl-CoA + bicarbonate | intracellular | 6.4.1.4 | BR_RS00080 [BR0018] or BR_RS00085 [BR0019] | -
3-Hydroxyisopentyl-CoA hydro-lyase | H2O + 3-methylbut-2-enoyl-CoA ⇌ 3-hydroxyisovaleryl-CoA | intracellular | 4.2.1.17 | BR_RS10060 [BR2184] or BR_RS13750 [BRA0793] | -
3-methylbutanoyl-CoA:(acceptor) 2,3-oxidoreductase | H(+) + isovaleryl-CoA + FAD ⇌ H(+) + FADH2 + 3-methylbut-2-enoyl-CoA | intracellular | 1.3.8.4, 1.3.8.7, 1.3.99.10, 1.3.99.3 | BR_RS00090 [BR0020] or BR_RS01905 [BR0412] | -
(S)-Methylmalonate semialdehyde:NAD+ oxidoreductase (CoA-propanoylating) | CoA + NAD(+) + (S)-methylmalonate semialdehyde ⇌ NADH(2-) + CO(2) + propionyl-CoA(4-) | intracellular | 1.2.1.27 | BR_RS08415 [BR1832] | -
R07603 | 2 H(+) + (S)-3-methyl-2-oxovalerate + Thiamine diphosphate ⇌ CO(2) + 2-Methyl-1-hydroxybutyl-TPP | intracellular | 1.2.4.4 | BR_RS10225 [BRA0032] or BR_RS12490 [BRA0524] or BR_RS12495 [BRA0525] or lpdA [BR1126] or lpdA [BR1918] or BR_RS12500 [BRA0526] or lpdA [BRA0527] | -
R07604 | H(+) + [Dihydrolipoyllysine-residue (2-methylpropanoyl)transferase] S-(2-methylbutanoyl)dihydrolipoyllysine + Thiamine diphosphate ⇌ 2-Methyl-1-hydroxybutyl-TPP + Enzyme N6-(lipoyl)lysine | intracellular | 1.2.4.4 | BR_RS10225 [BRA0032] or BR_RS12490 [BRA0524] or BR_RS12495 [BRA0525] or lpdA [BR1126] or lpdA [BR1918] or BR_RS12500 [BRA0526] or lpdA [BRA0527] | -
enzyme N6-(dihydrolipoyl)lysine:NAD+ oxidoreductase | H(+) + NADH(2-) + Enzyme N6-(lipoyl)lysine ⇌ dihydrolipoylprotein + NAD(+) | intracellular | 1.8.1.4 | lpdA [BR1126] or lpdA [BR1918] or lpdA [BRA0527] or odhB [BR1922] or BR_RS08860 [BR1923] or BR_RS10225 [BRA0032] or BR_RS12490 [BRA0524] or BR_RS12495 [BRA0525] or BR_RS12500 [BRA0526] or BR_RS05230 [BR1127] or BR_RS05235 [BR1128] or pdhA [BR1129] or BR_RS10230 [BRA0033] | -
(S)-2-methylbutanoyl-CoA:enzyme N6-(dihydrolipoyl)lysine S-(2-methylbutanoyl)transferase | dihydrolipoylprotein + 2-methylbutanoyl-CoA ⇌ CoA + [Dihydrolipoyllysine-residue (2-methylpropanoyl)transferase] S-(2-methylbutanoyl)dihydrolipoyllysine | intracellular | 2.3.1.168 | BR_RS12500 [BRA0526] or lpdA [BR1126] or lpdA [BR1918] or BR_RS10225 [BRA0032] or BR_RS12490 [BRA0524] or BR_RS12495 [BRA0525] or lpdA [BRA0527] | -
2-methylpropanoyl-CoA:enzyme N6-(dihydrolipoyl)lysine S-(2-methylpropanoyl)transferase | dihydrolipoylprotein + isobutyryl-CoA ⇌ CoA + [Dihydrolipoyllysine-residue (2-methylpropanoyl)transferase] S-(2-methylpropanoyl)dihydrolipoyllysine | intracellular | 2.3.1.168 | BR_RS12500 [BRA0526] | -
R07600 | H(+) + [Dihydrolipoyllysine-residue (2-methylpropanoyl)transferase] S-(2-methylpropanoyl)dihydrolipoyllysine + Thiamine diphosphate ⇌ 2-Methyl-1-hydroxypropyl-TPP + Enzyme N6-(lipoyl)lysine | intracellular | 1.2.4.4 | BR_RS10225 [BRA0032] or BR_RS12490 [BRA0524] or BR_RS12495 [BRA0525] | -
R07599 | 2 H(+) + 3-methyl-2-oxobutanoate + Thiamine diphosphate ⇌ CO(2) + 2-Methyl-1-hydroxypropyl-TPP | intracellular | 1.2.4.4 | BR_RS10225 [BRA0032] or BR_RS12490 [BRA0524] or BR_RS12495 [BRA0525] | -
R07601 | 2 H(+) + 4-methyl-2-oxopentanoate + Thiamine diphosphate ⇌ CO(2) + 3-Methyl-1-hydroxybutyl-TPP | intracellular | 1.2.4.4 | BR_RS10225 [BRA0032] or BR_RS12490 [BRA0524] or BR_RS12495 [BRA0525] | -
R07602 | H(+) + [Dihydrolipoyllysine-residue (2-methylpropanoyl)transferase] S-(3-methylbutanoyl)dihydrolipoyllysine + Thiamine diphosphate ⇌ 3-Methyl-1-hydroxybutyl-TPP + Enzyme N6-(lipoyl)lysine | intracellular | 1.2.4.4 | BR_RS10225 [BRA0032] or BR_RS12490 [BRA0524] or BR_RS12495 [BRA0525] | -
3-methylbutanoyl-CoA:enzyme N6-(dihydrolipoyl)lysine S-(3-methylbutanoyl)transferase | dihydrolipoylprotein + isovaleryl-CoA ⇌ CoA + [Dihydrolipoyllysine-residue (2-methylpropanoyl)transferase] S-(3-methylbutanoyl)dihydrolipoyllysine | intracellular | 2.3.1.168 | BR_RS12500 [BRA0526] | -
3-Hydroxy-2-methylpropanoate:NAD+ oxidoreductase | 3-hydroxy-2-isobutyrate + NAD(+) ⇌ H(+) + NADH(2-) + (S)-methylmalonate semialdehyde | intracellular | 1.1.1.31, 1.1.1.35 | BR_RS13750 [BRA0793] or BR_RS04390 [BR0950] or mmsB [BR1314] | -
(S)-Methylmalonate semialdehyde:NAD+ oxidoreductase | H2O + NAD(+) + (S)-methylmalonate semialdehyde ⇌ 2 H(+) + NADH(2-) + methylmalonate(2-) | intracellular | 1.2.1.3 | adh [BR0202] or BR_RS00965 [BR0210] or BR_RS13190 [BRA0673] or amaB [BRA0908] or BR_RS14800 [BRA1014] | -
(2S,3S)-3-hydroxy-2-methylbutanoyl-CoA:NAD+ oxidoreductase | H(+) + NADH(2-) + 2-methylacetoacetyl-CoA(4-) ⇌ (2S,3S)-3-hydroxy-2-methylbutanoyl-CoA(4-) + NAD(+) | intracellular | 1.1.1.178, 1.1.1.35 | BR_RS13750 [BRA0793] | -
(2S,3S)-3-Hydroxy-2-methylbutanoyl-CoA hydro-liase | H2O + 2-methylbut-2-enoyl-CoA ⇌ (2S,3S)-3-hydroxy-2-methylbutanoyl-CoA(4-) | intracellular | 4.2.1.17 | BR_RS10060 [BR2184] or BR_RS13750 [BRA0793] | -
L-Alanine:3-oxopropanoate aminotransferase | L-alanine zwitterion + (S)-methylmalonate semialdehyde ⇌ (S)-3-aminoisobutyric acid zwitterion + pyruvate | intracellular | 2.6.1.18 | aptA [BRA0926] | -
(S)-3-Hydroxy-3-methylglutaryl-CoA hydro-lyase (trans-3-methylglutaconyl-CoA-forming) | H2O + 3-methylglutaconyl-CoA ⇌ (3S)-3-hydroxy-3-methylglutaryl-CoA(5-) | intracellular | 4.2.1.18 | BR_RS00070 [BR0016] | -
(R)-Methylmalonyl-CoA CoA-carbonylmutase | succinyl-CoA(5-) ⇌ (R)-methylmalonyl-CoA(5-) | intracellular | 5.4.99.2 | scpA [BR1190] | -
Methylmalonyl-CoA epimerase | (R)-methylmalonyl-CoA(5-) ⇌ (S)-methylmalonyl-CoA(5-) | intracellular | 5.1.99.1 | mce [BR0818] | -
(S)-3-Hydroxyisobutyryl-CoA hydro-lyase | H2O + methacrylyl-CoA ⇌ (S)-3-hydroxyisobutyryl-CoA | intracellular | 4.2.1.17 | BR_RS10060 [BR2184] or BR_RS13750 [BRA0793] | -
2-methylpropanoyl-CoA:(acceptor) 2,3-oxidoreductase | AH2 + methacrylyl-CoA ⇌ isobutyryl-CoA + an oxidized electron acceptor | intracellular | 1.3.8.1, 1.3.8.7, 1.3.99.-, 1.3.99.12 | BR_RS01905 [BR0412] | -
(S)-2-methylbutanoyl-CoA:acceptor 2,3-oxidoreductase | AH2 + 2-methylbut-2-enoyl-CoA ⇌ 2-methylbutanoyl-CoA + an oxidized electron acceptor | intracellular | 1.3.8.1, 1.3.8.7, 1.3.99.12, 1.3.99.2, 1.3.99.3 | BR_RS01905 [BR0412] | -

Genes: lpdA, odhB, BR_RS08860, BR_RS10225, BR_RS12490, BR_RS12495, BR_RS12500, BR_RS05230, BR_RS05235, pdhA, BR_RS10230, BR_RS08160, BR_RS12150, BR_RS13755, BR_RS00070, BR_RS00080, BR_RS00085, BR_RS10060, BR_RS13750, BR_RS00090, BR_RS01905, pcaF, BR_RS04390, mmsB, scpA, mce, BR_RS05510, adh, BR_RS00965, BR_RS13190, amaB, BR_RS14800, BR_RS08415, aptA